A KEGG organism pathway
Organism: Plasmodium coatneyi (Eukaryotes > Protists > Alveolates > Apicomplexans)
Derived from the reference map by orthology, which does not show that the pathway is active here.

[Genes]
PCOAH_00051090: Ribosomal S27a [K02977]
PCOAH_00054250: Ubiquitin-activating enzyme e1 [K03178; EC 6.2.1.45]
PCOAH_00027800: Uncharacterized protein [K10684; EC 6.2.1.45]
PCOAH_00053000: Uncharacterized protein [K10685; EC 6.2.1.45]
PCOAH_00011390: Ubiquitin-activating enzyme [K10686; EC 6.2.1.64]
PCOAH_00039940: Uncharacterized protein [K10573; EC 2.3.2.23]
PCOAH_00021370: Uncharacterized protein [K10574; EC 2.3.2.23]
PCOAH_00006660: Ubiquitin-conjugating enzyme E2 4 [K06689; EC 2.3.2.23]
PCOAH_00017090: Ubiquitin conjugating enzyme E2 [K10575; EC 2.3.2.23]
PCOAH_00013650: Ubiquitin-conjugating enzyme [K10576; EC 2.3.2.23]
PCOAH_00017660: SUMO-conjugating enzyme [K10577]
PCOAH_00033330: Ubiquitin-conjugating enzyme [K04649; EC 2.3.2.23]
PCOAH_00052180: Uncharacterized protein [K10579; EC 2.3.2.34]
PCOAH_00028870: Ubiquitin-conjugating enzyme E2 [K10580; EC 2.3.2.23]
PCOAH_00050060: Uncharacterized protein [K10688; EC 2.3.2.23, 2.3.2.25]
PCOAH_00000710: Erythrocyte membrane protein [K09561; EC 2.3.2.27]
PCOAH_00016050: Peptidyl-prolyl cis-trans isomerase-like 2 [K10598; EC 5.2.1.8]
PCOAH_00020160: Uncharacterized protein [K10599; EC 2.3.2.27]
PCOAH_00049150: Uncharacterized protein [K10601; EC 2.3.2.27]
PCOAH_00021320: Ubiquitin--protein ligase [K03868; EC 2.3.2.32]
PCOAH_00040100: Cullin [K03347]
PCOAH_00032220: Skp1 family protein [K03094]
PCOAH_00014380: Uncharacterized protein [K03364]
PCOAH_00055160: Uncharacterized protein [K03357]

The pathway described above: Ubiquitin mediated proteolysis - Plasmodium coatneyi
KEGG pathway pcot04120
Class: Genetic Information Processing > Folding, sorting and degradation
